Steroid metabolism in Seriola dumerili
Subsystem of 41447 (GEMsforTrophicLevels), a genome-scale metabolic model of Seriola dumerili. It holds 85 reactions and 72 genes.

1. 3Alpha, 7Alpha, 12Alpha-Trihydroxy-5Beta-Cholest-24-Enoyl Coenzyme A Hydratase, EC 4.2.1.107
   3alpha,7alpha,12alpha-trihydroxy-5beta-cholest-24-enoyl-CoA + H2O → (24R,25R)3alpha,7alpha,12alpha,24-tetrahydroxy-5beta-cholestanoyl-CoA  (mitochondria)
   Genes: hsd17b4 and ehhadh and acaa1
   Evidence: PMID 10709654

2. 3-Hydroxyacyl Coenzyme A Dehydrogenase, EC 1.1.1.35, 1.1.1.211
   (24R,25R)3alpha,7alpha,12alpha,24-tetrahydroxy-5beta-cholestanoyl-CoA + NAD+ ⇌ 3alpha,7alpha,12alpha-trihydroxy-5beta-24-oxocholestanoyl-CoA + H+ + NADH  (mitochondria)
   Genes: hadh and hsd17b10 and hadhab
   Evidence: PMID 10709654

3. HMR_1920, EC 3.1.6.2
   cholesterol-sulfate + H2O → cholesterol + H+ + sulfate  (cytosol)
   Genes: sts
   Evidence: PMID 1606923, 10049998

4. HMR_1924
   cholesterol + STAR → cholesterol-STAR  (cytosol)
   Genes: stard10 or stard13b or stard5 or stard13a or stard7 or star
   Evidence: PMID 15897605

5. HMR_1932, EC 1.14.15.6
   cholesterol + 2 H+ + O2 + 2 reduced adrenal ferredoxin → 20-hydroxycholesterol + H2O + 2 oxidized adrenal ferredoxin  (cytosol)
   Genes: LOC111228419

6. HMR_1933, EC 1.14.99.9
   20-hydroxycholesterol + H+ + NADPH + O2 → 17alpha,20alpha-dihydroxycholesterol + H2O + NADP+  (cytosol)
   Genes: cyp17a1

7. HMR_1934, EC 1.14.15.6
   17alpha,20alpha-dihydroxycholesterol + 4 H+ + 2 O2 + 4 reduced adrenal ferredoxin → 17alpha-hydroxypregnenolone + 3 H2O + isocaproic-aldehyde + 4 oxidized adrenal ferredoxin  (cytosol)
   Genes: LOC111228419

8. 17Alpha-Hydroxypregnenolone, Hydrogen-Donor:Oxygen Oxidoreductase (21-Hydroxylating), EC 1.14.99.10
   17alpha-hydroxypregnenolone + H+ + NADPH + O2 → 17alpha,21-dihydroxypregnenolone + H2O + NADP+  (cytosol)
   Genes: cyp21a2

9. 3Beta-Hydroxy-Delta5-Steroid Dehydrogenase, EC 1.1.1.145, 5.3.3.1
   17alpha,21-dihydroxypregnenolone + NAD+ → 11-deoxycortisol + H+ + NADH  (cytosol)
   Genes: tdh2

10. HMR_7973, EC 5.3.3.1
   17alpha-hydroxypregnenolone + NAD+ → 17alpha-hydroxyprogesterone + H+ + NADH  (cytosol)
   Genes: tdh2

11. HMR_1931, EC 1.1.1.21
   H+ + isocaproic-aldehyde + NADPH → 4-methylpentan-1-ol + NADP+  (cytosol)
   Genes: zgc:56622 or akr1b1.1 or akr1b1.2 or akr1a1a or zgc:110366 or zgc:101765
   Evidence: PMID 8645003

12. HMR_1935, EC 1.14.15.6
   20-hydroxycholesterol + 2 H+ + O2 + 2 reduced adrenal ferredoxin → 20alpha,22beta dihydroxycholesterol + H2O + 2 oxidized adrenal ferredoxin  (cytosol)
   Genes: LOC111228419

13. HMR_1926
   cholesterol-STAR → cholesterol + STAR  (mitochondria)
   Evidence: PMID 16973755

14. HMR 1927, EC 1.14.13.-
   cholesterol + H+ + NADPH + O2 → 22beta-hydroxycholesterol + H2O + NADP+  (mitochondria)
   Genes: coq6 or LOC111216661
   Evidence: PMID 9578606, 3024157

15. 22Beta-Hydroxycholesterol:Oxygen Oxidoreductase (Side-Chain-Cleaving), EC 1.14.15.16
   22beta-hydroxycholesterol + H+ + NADPH + O2 → 20alpha,22beta dihydroxycholesterol + H2O + NADP+  (mitochondria)
   Genes: LOC111228419
   Evidence: PMID 3024157, 9578606

16. 20Alpha, 22Beta-Dihydroxycholesterol, Ferredoxin:Oxygen Oxidoreductase (Side-Chain-Cleaving), EC 1.14.15.16
   20alpha,22beta dihydroxycholesterol + H+ + NADPH + O2 → 2 H2O + isocaproic-aldehyde + NADP+ + pregnenolone  (mitochondria)
   Genes: LOC111228419
   Evidence: PMID 9578606, 3024157

17. HMR_7935, EC 1.14.15.6
   cholesterol + H+ + NADPH + 2 O2 → 2 H2O + isocaproic-aldehyde + NADP+ + pregnenolone  (mitochondria)
   Genes: LOC111228419

18. Formation of 21-hydroxypregnenolone, EC 1.14.99.10
   H+ + NADPH + O2 + pregnenolone → 21-hydroxypregnenolone + H2O + NADP+  (cytosol)
   Genes: cyp21a2

19. Formation of 11-deoxycorticosterone, EC 1.1.1.145, 5.3.3.1
   21-hydroxypregnenolone + NAD+ → 11-deoxycorticosterone + H+ + NADH  (cytosol)
   Genes: tdh2

20. HMR_1943, EC 1.14.13.100
   H+ + NADPH + O2 + pregnenolone → 7alpha-hydroxypregnenolone + H2O + NADP+  (cytosol)
   Genes: cyp7b1

21. HMR_1951, EC 1.1.1.145, 5.3.3.1
   11beta,17alpha,21-trihydroxypregnenolone + NAD+ → cortisol + H+ + NADH  (cytosol)
   Genes: tdh2

22. 21-Deoxycortisol, Hydrogen-Donor:Oxygen Oxidoreductase (21-Hydroxylating), EC 1.14.99.10
   cortisol + H2O + NADP+ → 21-deoxycortisol + H+ + NADPH + O2  (cytosol)
   Genes: cyp21a2

23. Steroid, Hydrogen-Donor:Oxygen Oxidoreductase (17-Alpha-Hydroxylating), EC 1.14.99.9
   21-deoxycortisol + H2O + NADP+ → 11beta-hydroxyprogesterone + H+ + NADPH + O2  (cytosol)
   Genes: cyp17a1

24. 11Beta-Hydroxyprogesterone, Hydrogen-Donor:Oxygen Oxidoreductase (21-Hydroxylating), EC 1.14.99.10
   11beta-hydroxyprogesterone + H+ + NADPH + O2 → corticosterone + H2O + NADP+  (cytosol)
   Genes: cyp21a2

25. HMR_2003, EC 1.1.1.213
   3alpha-hydroxy-5alpha-pregnan-20-one + NADP+ ⇌ 5alpha-pregnane-3,20-dione + H+ + NADPH  (cytosol)
   Genes: zgc:56622 or akr1a1a or zgc:110366 or zgc:101765

26. Transferred to 1.3.1.30 And 1.3.1.22
   5alpha-pregnane-3,20-dione + NADP+ ⇌ H+ + NADPH + progesterone  (cytosol)
   Genes: srd5a1 or srd5a2b or srd5a2a or srd5a3

27. Steroid 21-Monooxygenase, EC 1.14.99.10
   H+ + NADPH + O2 + progesterone → 11-deoxycorticosterone + H2O + NADP+  (cytosol)
   Genes: cyp21a2
   Evidence: PMID 3487786, 3038528

28. HMR_7976
   H+ + NADPH + progesterone → 20alpha-hydroxy-4-pregnen-3-one + NADP+  (cytosol)
   Genes: zgc:56622 or akr1a1a or zgc:110366 or zgc:101765

29. HMR_10066
   20alpha-hydroxy-4-pregnen-3-one + NAD+ → H+ + NADH + progesterone  (cytosol)
   Genes: zgc:56622 or akr1a1a or zgc:110366 or zgc:101765
   Evidence: PMID 11013348, 6935192, 10557352, 8172618

30. HMR_2004, EC 1.1.1.50
   5alpha-pregnane-3,20-dione + H+ + NADH ⇌ allopregnanolone + NAD+  (cytosol)
   Genes: zgc:56622 or akr1a1a or zgc:110366 or zgc:101765
   Evidence: PMID 12416991

31. HMR_2005, EC 1.14.99.10
   allopregnanolone + H+ + NADH + O2 → 21-hydroxyallopregnanolone + H2O + NAD+  (cytosol)
   Genes: cyp21a2
   Evidence: PMID 12376740

32. HMR_4766, EC 2.4.1.17
   bilirubin + 2 UDP-glucuronate → bilirubin-bisglucuronoside + 2 UDP  (endoplasmic reticulum)
   Genes: LOC111228806 or LOC111228807 or LOC111234956 or LOC111219179 or LOC111219188 or ENSSDUG00000005340 or LOC111219581 or LOC111240200 or ugt1a1 or ENSSDUG00000013624 or LOC111217132 or LOC111217152 or ugt5g1 or LOC111229591 or LOC111236529
   Evidence: PMID 10575553, 12920162, 16399341

33. HMR_6793, EC 1.11.1.8
   iodine + tyrosine → 3-iodo-L-tyrosine + H+ + hydroiodic acid  (cytosol)
   Genes: tpo

34. HMR_6794, EC 1.11.1.8
   3-iodo-L-tyrosine + iodine → 3,5-diiodo-L-tyrosine + H+ + hydroiodic acid  (cytosol)
   Genes: tpo

35. HMR_6795, EC 1.11.1.8
   2 3,5-diiodo-L-tyrosine + H2O2 → dehydroalanine + 2 H2O + thyroxine  (cytosol)
   Genes: tpo

36. HMR_6796, EC 1.11.1.8
   3,5-diiodo-L-tyrosine + 3-iodo-L-tyrosine + H2O2 → dehydroalanine + 2 H2O + triiodothyronine  (cytosol)
   Genes: tpo

37. HMR_7930, EC 5.3.3.1
   NAD+ + pregnenolone → H+ + NADH + progesterone  (cytosol)
   Genes: tdh2

38. HMR_7943, EC 1.1.1.-
   cortisone + H+ + NADH ⇌ cortisol + NAD+  (endoplasmic reticulum)
   Genes: hsd11b2

39. RE2768, EC 2.3.1.65
   cortisol + H+ + NADPH → 11beta-hydroxyandrost-4-ene-3,17-dione + acetaldehyde + H2O + NADP+  (endoplasmic reticulum)
   Genes: cyp17a1
   Evidence: PMID 10049998

40. HMR_7945, EC 3.1.6.2
   estrone 3-sulfate + H2O → estrone + H+ + sulfate  (endoplasmic reticulum)
   Genes: sts

41. HMR_7962, EC 2.4.1.17
   estrone + UDP-glucuronate → estrone-glucuronide + UDP  (endoplasmic reticulum)
   Genes: LOC111228806 or LOC111228807 or LOC111234956 or LOC111219179 or LOC111219188 or ENSSDUG00000005340 or LOC111219581 or LOC111240200 or ugt1a1 or ENSSDUG00000013624 or LOC111217132 or LOC111217152 or ugt5g1 or LOC111229591 or LOC111236529

42. HMR_7968, EC 1.1.1.62, 1.1.1.64
   estrone + H+ + NADH → estradiol-17beta + NAD+  (endoplasmic reticulum)
   Genes: hsd17b12a or hsd17b2 or hsd17b7 or LOC111228986 or hsd17b12b or hsd17b1 or hsd17b8

43. HMR_7648, EC 2.4.1.17
   estradiol-17beta + UDP-glucuronate → estradiol-17beta 3-glucuronide + UDP  (endoplasmic reticulum)
   Genes: LOC111228806 or LOC111228807 or LOC111234956 or LOC111219179 or LOC111219188 or ENSSDUG00000005340 or LOC111219581 or LOC111240200 or ugt1a1 or ENSSDUG00000013624 or LOC111217132 or LOC111217152 or ugt5g1 or LOC111229591 or LOC111236529

44. ESTRr
   estradiol-17beta + H+ + NADPH + O2 → estriol + H2O + NADP+  (endoplasmic reticulum)

45. HMR_7984, EC 2.4.1.17
   estriol + UDP-glucuronate → 16-glucuronide-estriol + UDP  (endoplasmic reticulum)
   Genes: LOC111228806 or LOC111228807 or LOC111234956 or LOC111219179 or LOC111219188 or ENSSDUG00000005340 or LOC111219581 or LOC111240200 or ugt1a1 or ENSSDUG00000013624 or LOC111217132 or LOC111217152 or ugt5g1 or LOC111229591 or LOC111236529

46. 17Beta-Estradiol 17-Dehydrogenase, EC 1.1.1.62, 1.1.1.64
   estrone [endoplasmic reticulum] + H+ [cytosol] + NADPH [endoplasmic reticulum] → estradiol-17beta [endoplasmic reticulum] + NADP+ [endoplasmic reticulum]
   Genes: hsd17b12a or hsd17b2 or hsd17b7 or LOC111228986 or hsd17b12b or hsd17b1 or hsd17b8
   Evidence: PMID 19027824

47. Testicular 17-Beta-Hydroxysteroid Dehydrogenase, EC 1.1.1.62
   estrone + H+ + NADPH → estradiol-17beta + NADP+  (endoplasmic reticulum)
   Genes: hsd17b7 or LOC111228986
   Evidence: PMID 12732193

48. Steryl-Sulfatase, EC 3.1.6.2
   H2O + 17alpha-hydroxypregnenolone sulfate ⇌ 17alpha-hydroxypregnenolone + H+ + sulfate  (endoplasmic reticulum)
   Genes: sts
   Evidence: PMID 10049998, 1606923

49. HMR_7936, EC 1.14.99.9
   17alpha-hydroxypregnenolone + H+ + NADPH + 0.5 O2 → acetaldehyde + dehydroepiandrosterone + H2O + NADP+  (endoplasmic reticulum)
   Genes: cyp17a1

50. HMR_7954, EC 5.3.3.1
   dehydroepiandrosterone + NAD+ → 4-androstene-3,17-dione + H+ + NADH  (endoplasmic reticulum)
   Genes: tdh2

51. HMR_7940
   4-androstene-3,17-dione + NADPH + 2 O2 → estrone + formate + 2 H2O + NADP+  (endoplasmic reticulum)
   Genes: cyp2u1 or cyp19a1a or cyp4f3 or cyp1a or LOC111235713 or ENSSDUG00000015882 or LOC111216641 or LOC111216640 or LOC111227399 or cyp1b1 or cyp19a1b

52. HMR_7955, EC 1.1.1.239
   4-androstene-3,17-dione + H+ + NADH → NAD+ + testosterone  (endoplasmic reticulum)
   Genes: hsd17b2 or hsd17b8

53. HMR_7941
   NADPH + 2 O2 + testosterone → estradiol-17beta + formate + 2 H2O + NADP+  (endoplasmic reticulum)
   Genes: cyp2u1 or cyp19a1a or cyp4f3 or cyp1a or LOC111235713 or ENSSDUG00000015882 or LOC111216641 or LOC111216640 or LOC111227399 or cyp1b1 or cyp19a1b

54. HMR_7957, EC 1.14.14.1
   H+ + NADPH + O2 + testosterone → 19-hydroxytestosterone + H2O + NADP+  (endoplasmic reticulum)
   Genes: cyp2u1 or cyp19a1a or cyp4f3 or cyp1a or LOC111235713 or ENSSDUG00000015882 or LOC111216641 or LOC111216640 or LOC111227399 or cyp1b1 or cyp19a1b

55. HMR_7958, EC 1.14.14.1
   H+ + NADPH + O2 + testosterone → 6beta-hydroxytestosterone + H2O + NADP+  (endoplasmic reticulum)
   Genes: ENSSDUG00000015882 or LOC111216641 or LOC111216640 or LOC111227399

56. HMR_7959, EC 2.4.1.17
   testosterone + UDP-glucuronate → testosterone glucuronide + UDP  (endoplasmic reticulum)
   Genes: LOC111228806 or LOC111228807 or LOC111234956 or LOC111219179 or LOC111219188 or ENSSDUG00000005340 or LOC111219581 or LOC111240200 or ugt1a1 or ENSSDUG00000013624 or LOC111217132 or LOC111217152 or ugt5g1 or LOC111229591 or LOC111236529

57. HMR_7939, EC 5.3.3.1
   17alpha-hydroxypregnenolone + NAD+ → 17alpha-hydroxyprogesterone + H+ + NADH  (endoplasmic reticulum)
   Genes: tdh2

58. HMR_7928, EC 1.14.99.10
   17alpha-hydroxyprogesterone + H+ + NADPH + O2 → 11-deoxycortisol + H2O + NADP+  (endoplasmic reticulum)
   Genes: cyp21a2

59. HMR_7938, EC 1.14.99.9
   17alpha-hydroxyprogesterone + H+ + NADPH + 0.5 O2 → 4-androstene-3,17-dione + acetaldehyde + H2O + NADP+  (endoplasmic reticulum)
   Genes: cyp17a1

60. HMR_7948, EC 3.1.6.2
   H2O + pregnenolone sulfate → H+ + pregnenolone + sulfate  (endoplasmic reticulum)
   Genes: sts

61. HMR_7931, EC 5.3.3.1
   NAD+ + pregnenolone → H+ + NADH + progesterone  (endoplasmic reticulum)
   Genes: tdh2

62. HMR_7932, EC 1.14.99.10
   H+ + NADPH + O2 + progesterone → 11-deoxycorticosterone + H2O + NADP+  (endoplasmic reticulum)
   Genes: cyp21a2

63. HMR_7937, EC 1.14.99.9
   H+ + NADPH + O2 + progesterone → 17alpha-hydroxyprogesterone + H2O + NADP+  (endoplasmic reticulum)
   Genes: cyp17a1

64. HMR_7950, EC 3.1.6.2
   cholesterol-sulfate + H2O → cholesterol + H+ + sulfate  (endoplasmic reticulum)
   Genes: sts

65. HMR_7952, EC 3.1.6.2
   dehydroepiandrosterone sulfate + H2O → dehydroepiandrosterone + H+ + sulfate  (endoplasmic reticulum)
   Genes: sts

66. HMR_7965, EC 2.4.1.17
   androsterone + UDP-glucuronate → androsterone-glucuronide + UDP  (endoplasmic reticulum)
   Genes: LOC111228806 or LOC111228807 or LOC111234956 or LOC111219179 or LOC111219188 or ENSSDUG00000005340 or LOC111219581 or LOC111240200 or ugt1a1 or ENSSDUG00000013624 or LOC111217132 or LOC111217152 or ugt5g1 or LOC111229591 or LOC111236529

67. HMR_7970, EC 1.1.1.270
   androsterone + H+ + NADPH + 1.5 O2 → 16alpha-hydroxydehydroepiandrosterone + 2 H2O + NADP+  (endoplasmic reticulum)
   Genes: hsd17b7 or LOC111228986

68. HMR_7971, EC 5.3.3.1
   16alpha-hydroxydehydroepiandrosterone + H+ + NADH → 5alpha-androstane-3,17-dione + H2O + NAD+  (endoplasmic reticulum)
   Genes: tdh2

69. HMR_7972, EC 5.3.3.1
   16alpha-hydroxydehydroepiandrosterone + H+ + NADPH → 5alpha-androstane-3,17-dione + H2O + NADP+  (endoplasmic reticulum)
   Genes: tdh2

70. HMR_7974, EC 2.8.2.14
   5-alpha-dihydrotestosterone + PAPS → 5alpha-dihydrotestosterone-sulfate + H+ + PAP  (cytosol)
   Genes: LOC111219889 or LOC111220026 or sult2st3 or ENSSDUG00000013164 or LOC111217366 or LOC111217365 or ENSSDUG00000013871

71. HMR_7978, EC 2.8.2.14
   PAPS + testosterone → H+ + PAP + testosterone sulfate  (cytosol)
   Genes: LOC111219889 or LOC111220026 or sult2st3 or ENSSDUG00000013164 or LOC111217366 or LOC111217365 or ENSSDUG00000013871

72. HMR_7980, EC 2.4.1.17
   etiocholanolone + UDP-glucuronate → etiocholan-3alpha-ol-17-one 3-glucuronide + UDP  (endoplasmic reticulum)
   Genes: LOC111228806 or LOC111228807 or LOC111234956 or LOC111219179 or LOC111219188 or ENSSDUG00000005340 or LOC111219581 or LOC111240200 or ugt1a1 or ENSSDUG00000013624 or LOC111217132 or LOC111217152 or ugt5g1 or LOC111229591 or LOC111236529

73. HMR_7987, EC 2.4.1.17
   5-alpha-dihydrotestosterone + UDP-glucuronate → 5alpha-dihydrotestosterone-glucuronide + UDP  (endoplasmic reticulum)
   Genes: LOC111228806 or LOC111228807 or LOC111234956 or LOC111219179 or LOC111219188 or ENSSDUG00000005340 or LOC111219581 or LOC111240200 or ugt1a1 or ENSSDUG00000013624 or LOC111217132 or LOC111217152 or ugt5g1 or LOC111229591 or LOC111236529

74. UDP-Glucuronosyltransferase 1-10 Precursor, Microsomal, EC 2.4.1.17
   bilirubin + UDP-glucuronate ⇌ bilirubin-monoglucuronoside + UDP  (endoplasmic reticulum)
   Genes: LOC111234956 or LOC111219179 or LOC111219188 or ENSSDUG00000005340 or LOC111219581 or LOC111240200 or ENSSDUG00000013624 or LOC111217132 or LOC111217152 or ugt5g1 or LOC111229591 or LOC111236529
   Evidence: PMID 7945246

75. RE1096, EC 2.4.1.17
   NADPH + O2 + 17alpha-hydroxyprogesterone → acetate + H2O + NADP+ + 4-androstene-3,17-dione  (mitochondria)
   Genes: cyp17a1
   Evidence: PMID 10049998, 7578007

76. Steryl-Sulfatase, EC 3.1.6.2
   H2O + 17alpha-hydroxypregnenolone sulfate ⇌ H+ + sulfate + 17alpha-hydroxypregnenolone  (Golgi apparatus)
   Genes: sts
   Evidence: PMID 10049998, 1606923

77. Steryl-Sulfatase, EC 3.1.6.2
   H2O + cholesterol-sulfate ⇌ cholesterol + H+ + sulfate  (Golgi apparatus)
   Genes: sts
   Evidence: PMID 10049998, 1606923

78. Steryl-Sulfatase, EC 3.1.6.2
   H2O + pregnenolone sulfate ⇌ H+ + sulfate + pregnenolone  (Golgi apparatus)
   Genes: sts
   Evidence: PMID 10049998, 1606923

79. Steryl-Sulfatase, EC 3.1.6.2
   H2O + 17alpha-hydroxypregnenolone sulfate ⇌ H+ + sulfate + 17alpha-hydroxypregnenolone  (lysosome)
   Genes: sts
   Evidence: PMID 10049998, 1606923

80. Steryl-Sulfatase, EC 3.1.6.2
   H2O + cholesterol-sulfate ⇌ cholesterol + H+ + sulfate  (lysosome)
   Genes: sts
   Evidence: PMID 10049998, 1606923

81. Steryl-Sulfatase, EC 3.1.6.2
   H2O + pregnenolone sulfate ⇌ H+ + sulfate + pregnenolone  (lysosome)
   Genes: sts
   Evidence: PMID 10049998, 1606923

82. RE1134, EC 2.4.1.17
   NADPH + O2 + 17alpha-hydroxypregnenolone → acetate + H2O + NADP+ + dehydroepiandrosterone  (mitochondria)
   Genes: cyp17a1
   Evidence: PMID 10049998, 7578007

83. ESTR2r, EC 6.2.1.2
   16alpha-hydroxyestrone + H+ + NADH → estriol + NAD+  (endoplasmic reticulum)

84. HMR_10071
   NADP+ + 5alpha-Pregnan-20alpha-ol-3-one → 5alpha-pregnane-3,20-dione + H+ + NADPH  (cytosol)
   Genes: zgc:56622 or akr1a1a or zgc:110366 or zgc:101765
   Evidence: PMID 6935192

85. HMR_10072
   NADP+ + 17alpha,20alpha-Dihydroxypregn-4-en-3-one → 17alpha-hydroxyprogesterone + H+ + NADPH  (cytosol)
   Genes: zgc:56622 or akr1a1a or zgc:110366 or zgc:101765
   Evidence: PMID 6935192

Genes: hsd17b4, ehhadh, acaa1, hadh, hsd17b10, hadhab, sts, stard10, stard13b, stard5, stard13a, stard7, star, coq6, LOC111216661, LOC111228419, zgc:56622, akr1b1.1, akr1b1.2, akr1a1a, zgc:110366, zgc:101765, cyp17a1, cyp21a2, tdh2, cyp7b1, srd5a1, srd5a2b, srd5a2a, srd5a3, LOC111228806, LOC111228807, LOC111234956, LOC111219179, LOC111219188, ENSSDUG00000005340, LOC111219581, LOC111240200, ugt1a1, ENSSDUG00000013624, LOC111217132, LOC111217152, ugt5g1, LOC111229591, LOC111236529, tpo, cyp2u1, cyp19a1a, cyp4f3, cyp1a, LOC111235713, ENSSDUG00000015882, LOC111216641, LOC111216640, LOC111227399, cyp1b1, cyp19a1b, hsd11b2, hsd17b2, hsd17b8, hsd17b12a, hsd17b7, LOC111228986, hsd17b12b, hsd17b1, LOC111219889, LOC111220026, sult2st3, ENSSDUG00000013164, LOC111217366, LOC111217365, ENSSDUG00000013871